Polyamine metabolism > putrescine biosynthesis > plastidial/nuclear pathway
Marchantia polymorpha, MapMan bin assignment (PLAZA 5.0)

Identifier: 8.1.1
Parent bin: Polyamine metabolism > putrescine biosynthesis
Child terms with annotated genes: Polyamine metabolism > putrescine biosynthesis > plastidial/nuclear pathway > arginine decarboxylase (1); Polyamine metabolism > putrescine biosynthesis > plastidial/nuclear pathway > agmatine iminohydrolase (1); Polyamine metabolism > putrescine biosynthesis > plastidial/nuclear pathway > N-carbamoylputrescine amidohydrolase (1)

Polyamine metabolism > putrescine biosynthesis > plastidial/nuclear pathway > arginine decarboxylase (1):
- Mapoly0162s0006

Polyamine metabolism > putrescine biosynthesis > plastidial/nuclear pathway > agmatine iminohydrolase (1):
- Mapoly0016s0188

Polyamine metabolism > putrescine biosynthesis > plastidial/nuclear pathway > N-carbamoylputrescine amidohydrolase (1):
- Mapoly0103s0045
